Cobalamin transport and metabolism - Altererythrobacter epoxidivorans
KEGG pathway aep04980
Organism: Altererythrobacter epoxidivorans (Prokaryotes > Bacteria > Alphaproteobacteria > Altererythrobacter)
Projected from a reference pathway through KEGG orthologs, so not all of it need apply to this organism.
Class: Organismal Systems > Digestive system

Interactions and regulation (reference wiring, genes placed by orthology):
* AMC99_02754 [MMAB] activates Cob(II)alamin by binding.
* Cobamide coenzyme activates AMC99_00923 [MUT].

Genes:
* AMC99_02754: ATP:Cob(I)alamin adenosyltransferase [K00798; EC 2.5.1.17]
* AMC99_00923: Methylmalonyl-CoA mutase [K01847; EC 5.4.99.2]
* AMC99_00334: 5-methyltetrahydrofolate--homocysteine methyltransferase [K00548; EC 2.1.1.13]
* AMC99_00335: 5-methyltetrahydrofolate--homocysteine methyltransferase [K00548; EC 2.1.1.13]
